Pyrimidine salvage in Candidatus Fokinia solitaria

Genome GCF_003072485.1 (Alphaproteobacteria); 3 of 11 orthologous groups present.

- Udk, Uridine kinase (COG0572; EC 2.7.1.48): Fsol_RS01440 (WP_108673128.1, 222 aa)
  (1) uridine + ATP = UMP + ADP + H(+). (2) cytidine + ATP = CMP + ADP + H(+)
- NrdB, Ribonucleotide reductase beta subunit (COG0208; EC 1.17.4.1): Fsol_RS00270 (WP_108672916.1, 333 aa)
  a 2'-deoxyribonucleoside 5'-diphosphate + [thioredoxin]-disulfide + H2O = a ribonucleoside 5'-diphosphate + [thioredoxin]-dithiol
- NrdA, Ribonucleotide reductase alpha subunit (COG0209; EC 1.17.4.1): Fsol_RS00720 (WP_108672997.1, 610 aa)
  a 2'-deoxyribonucleoside 5'-diphosphate + [thioredoxin]-disulfide + H2O = a ribonucleoside 5'-diphosphate + [thioredoxin]-dithiol
Not found in this genome: Cdd (COG0295), SsnA (COG0402), Upp (COG0035), PyrR (COG2065), DeoA (COG0213), Tdk (COG1435), Udp (COG2820), URH1 (COG1957)
